# Nitrotoluene degradation - Pseudomonas zeae
KEGG pathway pze00633
Organism: Pseudomonas zeae (Prokaryotes > Bacteria > other Gammaproteobacteria > Pseudomonas)
Genes are placed on KEGG's reference pathway by orthology. The organism may not use every step.
Class: Metabolism > Xenobiotics biodegradation and metabolism

## Reactions
* Trinitrotoluene => 4-Hydroxylamino-2,6-dinitrotoluene. Trinitrotoluene + 2 NADPH + 2 H+ <=> 4-Hydroxylamino-2,6-dinitrotoluene + 2 NADP+ + H2O (R08014, EC 1.-.-.-). Catalysed by nitroreductase / dihydropteridine reductase: nfsB (HU754_016830); N-ethylmaleimide reductase: HU754_012855, HU754_014610, HU754_016925.
* Trinitrotoluene => 4-Hydroxylamino-2,6-dinitrotoluene. Trinitrotoluene + 2 NADH + 2 H+ <=> 4-Hydroxylamino-2,6-dinitrotoluene + 2 NAD+ + H2O (R08017, EC 1.-.-.-). Catalysed by nitroreductase / dihydropteridine reductase: nfsB; N-ethylmaleimide reductase: HU754_012855, HU754_014610, HU754_016925.
* Trinitrotoluene => 2-Hydroxylamino-4,6-dinitrotoluene. Trinitrotoluene + 2 NADH + 2 H+ <=> 2-Hydroxylamino-4,6-dinitrotoluene + 2 NAD+ + H2O (R08042, EC 1.-.-.-). Catalysed by nitroreductase / dihydropteridine reductase: nfsB; N-ethylmaleimide reductase: HU754_012855, HU754_014610, HU754_016925.
